One subsystem of EMBL GEMs Hyalangium minutum DSM 14724, a genome-scale metabolic model of Hyalangium minutum DSM 14724: 3 reactions and 3 genes.
The model file names no subsystems; reactions are grouped by the subsystem or pathway that their identifiers have in BiGG, VMH, KEGG or MetaCyc, so a group may be only a fragment of its pathway.

1. Adenosine 5'-phosphosulfate reductase;, EC 1.8.4.10
   Adenosine 5'-phosphosulfate + Reduced thioredoxin -> AMP + 2 H+ + Sulfite + Oxidized thioredoxin  (cytosol)
   Genes: WP_044180944.1

2. FMNH2 dependent monooxygenase
   Reduced FMN + O2 + Taurine -> Aminoacetaldehyde + FMN + H+ + H2O + Sulfite  (cytosol)

3. Aminoacetaldehyde oxidation
   Aminoacetaldehyde + H2O + NAD+ -> Glycine + 2 H+ + NADH  (cytosol)
   Genes: WP_044190364.1 or WP_044191238.1

Genes: WP_044190364.1, WP_044191238.1, WP_044180944.1

Subsystem: Sulfur metabolism